Organism: Acanthosepion pharaonis. Proteins placed by automatic annotation (unreviewed entries).

Other members. Genes: SPHA_10519 (A0A812B5A4)

Pathway: fatty acid metabolism (lipid metabolism) in Acanthosepion pharaonis.
